Lysine degradation - Haliaeetus leucocephalus (bald eagle)
KEGG pathway hle00310
Organism: Haliaeetus leucocephalus (bald eagle) (Eukaryotes > Animals > Birds > Accipitriformes)
Projected from a reference pathway through KEGG orthologs, so not all of it need apply to this organism.
Only part of this genome's gene assignments is listed here.
Class: Metabolism > Amino acid metabolism

Lysine degradation, lysine => saccharopine => acetoacetyl-CoA (module M00032, partly present)
1. L-Lysine => N6-(L-1,3-Dicarboxypropyl)-L-lysine. N6-(L-1,3-Dicarboxypropyl)-L-lysine + NADP+ + H2O <=> L-Lysine + 2-Oxoglutarate + NADPH + H+ (R00716, EC 1.5.1.8). Catalysed by alpha-aminoadipic semialdehyde synthase: AASS (104840397).
2. N6-(L-1,3-Dicarboxypropyl)-L-lysine <=> L-2-Aminoadipate 6-semialdehyde. N6-(L-1,3-Dicarboxypropyl)-L-lysine + NAD+ + H2O <=> L-Glutamate + L-2-Aminoadipate 6-semialdehyde + NADH + H+ (R02313, EC 1.5.1.9). Catalysed by alpha-aminoadipic semialdehyde synthase: AASS.
3. L-2-Aminoadipate 6-semialdehyde => L-2-Aminoadipate. L-2-Aminoadipate 6-semialdehyde + NAD+ + H2O <=> L-2-Aminoadipate + NADH + H+ (R03102, EC 1.2.1.31). Catalysed by aldehyde dehydrogenase family 7 member A1: ALDH7A1 (104828190). Alternatively: L-2-Aminoadipate 6-semialdehyde + NADP+ + H2O <=> L-2-Aminoadipate + NADPH + H+ (R03103, EC 1.2.1.31). Catalysed by aldehyde dehydrogenase family 7 member A1: ALDH7A1.
4. L-2-Aminoadipate <=> 2-Oxoadipate. L-2-Aminoadipate + 2-Oxoglutarate <=> 2-Oxoadipate + L-Glutamate (R01939, EC 2.6.1.39). Catalysed by kynurenine/2-aminoadipate aminotransferase: AADAT (104833351).
5. 2-Oxoadipate + Enzyme N6-(lipoyl)lysine => [Dihydrolipoyllysine-residue succinyltransferase] S-glutaryldihydrolipoyllysine. 2-Oxoadipate + Enzyme N6-(lipoyl)lysine <=> [Dihydrolipoyllysine-residue succinyltransferase] S-glutaryldihydrolipoyllysine + CO2 (R01940, EC 1.2.4.-). Catalysed by 2-oxoadipate dehydrogenase E1 component: DHTKD1 (104840284). Alternatively: 2-Oxoadipate + Thiamin diphosphate <=> 4-Carboxy-1-hydroxybutyryl-ThPP + CO2 (R13166, EC 1.2.4.-). Catalysed by 2-oxoadipate dehydrogenase E1 component: DHTKD1. Then: 4-Carboxy-1-hydroxybutyryl-ThPP + Enzyme N6-(lipoyl)lysine <=> [Dihydrolipoyllysine-residue succinyltransferase] S-glutaryldihydrolipoyllysine + Thiamin diphosphate (R13167, EC 1.2.4.-). Catalysed by 2-oxoadipate dehydrogenase E1 component: DHTKD1.
6. [Dihydrolipoyllysine-residue succinyltransferase] S-glutaryldihydrolipoyllysine => Glutaryl-CoA. Glutaryl-CoA + Enzyme N6-(dihydrolipoyl)lysine <=> CoA + [Dihydrolipoyllysine-residue succinyltransferase] S-glutaryldihydrolipoyllysine (R02571, EC 2.3.1.61). Catalysed by 2-oxoglutarate dehydrogenase E2 component (dihydrolipoamide succinyltransferase): DLST (104841808).
  Alternative to steps 5-6: 2-Oxoadipate => Glutaryl-CoA. 2-Oxoadipate + CoA + NAD+ <=> Glutaryl-CoA + CO2 + NADH + H+ (R01933, EC 1.2.1.-). Catalysed by 2-oxoglutarate dehydrogenase E2 component (dihydrolipoamide succinyltransferase): DLST; 2-oxoadipate dehydrogenase E1 component: DHTKD1.
7. New starting compound: Enzyme N6-(dihydrolipoyl)lysine => Enzyme N6-(lipoyl)lysine. Reaction R07618.
8. From the product of step 6: Glutaryl-CoA => Crotonoyl-CoA. Glutaryl-CoA + Electron-transferring flavoprotein <=> Crotonoyl-CoA + Reduced electron-transferring flavoprotein + CO2 (R02488, EC 1.3.8.6). Catalysed by glutaryl-CoA dehydrogenase: GCDH (104833241).
9. Crotonoyl-CoA => (S)-3-Hydroxybutanoyl-CoA. (S)-3-Hydroxybutanoyl-CoA <=> Crotonoyl-CoA + H2O (R03026, EC 4.2.1.17). Catalysed by enoyl-CoA hydratase: ECHS1 (104830799); enoyl-CoA hydratase / 3-hydroxyacyl-CoA dehydrogenase / 3,2-trans-enoyl-CoA isomerase: EHHADH (104827863); enoyl-CoA hydratase / long-chain 3-hydroxyacyl-CoA dehydrogenase: HADHA (104830746).
10. (S)-3-Hydroxybutanoyl-CoA <=> Acetoacetyl-CoA. (S)-3-Hydroxybutanoyl-CoA + NAD+ <=> Acetoacetyl-CoA + NADH + H+ (R01975, EC 1.1.1.35). Catalysed by 3-hydroxyacyl-CoA dehydrogenase: HADH (104827802); enoyl-CoA hydratase / 3-hydroxyacyl-CoA dehydrogenase / 3,2-trans-enoyl-CoA isomerase: EHHADH.

Further reactions
  Acetoacetyl-CoA => Acetyl-CoA. 2 Acetyl-CoA <=> CoA + Acetoacetyl-CoA (R00238, EC 2.3.1.9). Catalysed by acetyl-CoA C-acetyltransferase: ACAT1 (104834919), ACAT2 (104842265).
  L-Pipecolate => (S)-2,3,4,5-Tetrahydropyridine-2-carboxylate. L-Pipecolate + Oxygen <=> (S)-2,3,4,5-Tetrahydropyridine-2-carboxylate + Hydrogen peroxide (R02204, EC 1.5.3.7). Catalysed by sarcosine oxidase / L-pipecolate oxidase: PIPOX (104835597).
  Protein lysine => Procollagen 5-hydroxy-L-lysine. Protein lysine + 2-Oxoglutarate + Oxygen <=> Procollagen 5-hydroxy-L-lysine + Succinate + CO2 (R03376, EC 1.14.11.4). Catalysed by procollagen-lysine,2-oxoglutarate 5-dioxygenase 1: PLOD1 (104837882); procollagen-lysine,2-oxoglutarate 5-dioxygenase 2: PLOD2 (104832303).
  Procollagen 5-hydroxy-L-lysine => 5-(D-Galactosyloxy)-L-lysine-procollagen. UDP-alpha-D-galactose + Procollagen 5-hydroxy-L-lysine <=> UDP + 5-(D-Galactosyloxy)-L-lysine-procollagen (R03380, EC 2.4.1.50). Catalysed by collagen beta-1,O-galactosyltransferase: COLGALT1 (104832575), COLGALT2 (104840014).
  L-Hydroxylysine => 5-Phosphooxy-L-lysine. GTP + L-Hydroxylysine <=> GDP + 5-Phosphooxy-L-lysine (R03378, EC 2.7.1.81). Catalysed by hydroxylysine kinase: HYKK (104834411).
  5-Phosphooxy-L-lysine => L-2-Aminoadipate 6-semialdehyde. 5-Phosphooxy-L-lysine + H2O <=> L-2-Aminoadipate 6-semialdehyde + Ammonia + Orthophosphate (R10270, EC 4.2.3.134). Catalysed by 5-phosphonooxy-L-lysine phospho-lyase: PHYKPL (104838878).
  Protein lysine => Protein N6-methyl-L-lysine. Protein lysine + S-Adenosyl-L-methionine <=> Protein N6-methyl-L-lysine + S-Adenosyl-L-homocysteine (R03875, EC 2.1.1.354, 2.1.1.355, 2.1.1.356, 2.1.1.357, 2.1.1.359, 2.1.1.360, 2.1.1.361, 2.1.1.364, 2.1.1.367, 2.1.1.370, 2.1.1.371, 2.1.1.60). Catalysed by [histone H3]-lysine9 N-methyltransferase (ecotropic virus integration site 1 protein): MECOM (104835074); [histone H3]-lysine4 N-trimethyltransferase ASH1L: ASH1L (104829641); [histone H3]-lysine4 N-trimethyltransferase MLL1: KMT2A (104836373); [histone H3]-lysine4 N-trimethyltransferase MLL2: KMT2D (104831179); [histone H3]-lysine4 N-trimethyltransferase MLL3: KMT2C (104843220); [histone H3]-lysine4 N-trimethyltransferase MLL5: KMT2E (104840156); [histone H3]-lysine9 N-trimethyltransferase SUV39H: SUV39H2 (104840187); [histone H3]-lysine9 N-trimethyltransferase EHMT: EHMT1 (104833972); [histone H3]-lysine4 N-trimethyltransferase SETD1: SETD1B (104840889); [histone H3]-lysine36 N-trimethyltransferase: SETD2 (104829204); [histone H3]-lysine36 N-dimethyltransferase NSD2: NSD2 (104837907); [histone H3]-lysine4 N-dimethyltransferase / [histone H3]-lysine27 N-dimethyltransferase: NSD3 (104828806); [histone H3]-lysine4/36 N-trimethyltransferase SMYD: SMYD3 (104828930), SMYD2 (104837347), SMYD1 (104840062); [histone H3]-lysine79 N-trimethyltransferase: DOT1L (104831211); [histone H4]-lysine20 N-methyltransferase SETD8: KMT5A (104840920); [histone H3]-lysine27 N-trimethyltransferase EZH2: EZH2 (104828376); [histone H3]-lysine4 N-methyltransferase: SETD7 (104841757); [histone H3]-lysine9 N-trimethyltransferase PRDM2: PRDM2 (104837870); [histone H3]-lysine36 N-dimethyltransferase SETMAR: 104833635; [histone H3]-lysine36 N-dimethyltransferase NSD1: NSD1 (104838967); [histone H3]-lysine27 N-trimethyltransferase EZH1: EZH1 (104842949); [histone H3]-lysine9 N-trimethyltransferase SETDB2: SETDB2 (104841595); calmodulin-lysine N-methyltransferase: CAMKMT (104837424); [histone H4]-lysine20 N-methyltransferase PRDM6: PRDM6 (104828186); [histone H3]-lysine9 N-methyltransferase: PRDM16 (104832012).
  Protein N6-methyl-L-lysine => Protein N6,N6-dimethyl-L-lysine. S-Adenosyl-L-methionine + Protein N6-methyl-L-lysine <=> S-Adenosyl-L-homocysteine + Protein N6,N6-dimethyl-L-lysine (R04866, EC 2.1.1.354, 2.1.1.355, 2.1.1.356, 2.1.1.357, 2.1.1.359, 2.1.1.360, 2.1.1.362, 2.1.1.370, 2.1.1.371, 2.1.1.60). Catalysed by [histone H3]-lysine4 N-trimethyltransferase ASH1L: ASH1L; [histone H3]-lysine4 N-trimethyltransferase MLL1: KMT2A; [histone H3]-lysine4 N-trimethyltransferase MLL2: KMT2D; [histone H3]-lysine4 N-trimethyltransferase MLL3: KMT2C; [histone H3]-lysine4 N-trimethyltransferase MLL5: KMT2E; [histone H3]-lysine9 N-trimethyltransferase SUV39H: SUV39H2; [histone H3]-lysine9 N-trimethyltransferase EHMT: EHMT1; [histone H3]-lysine4 N-trimethyltransferase SETD1: SETD1B; [histone H3]-lysine36 N-trimethyltransferase: SETD2; [histone H3]-lysine36 N-dimethyltransferase NSD2: NSD2; [histone H3]-lysine4 N-dimethyltransferase / [histone H3]-lysine27 N-dimethyltransferase: NSD3; [histone H3]-lysine4/36 N-trimethyltransferase SMYD: SMYD3, SMYD2, SMYD1; [histone H3]-lysine79 N-trimethyltransferase: DOT1L; [histone H4]-N-methyl-L-lysine20 N-methyltransferase: KMT5B (104828682); [histone H3]-lysine27 N-trimethyltransferase EZH2: EZH2; [histone H3]-lysine9 N-trimethyltransferase PRDM2: PRDM2; [histone H3]-lysine36 N-dimethyltransferase SETMAR: 104833635; [histone H3]-lysine36 N-dimethyltransferase NSD1: NSD1; [histone H3]-lysine27 N-trimethyltransferase EZH1: EZH1; [histone H3]-lysine9 N-trimethyltransferase SETDB2: SETDB2; calmodulin-lysine N-methyltransferase: CAMKMT.
  Protein N6,N6-dimethyl-L-lysine => Protein N6,N6,N6-trimethyl-L-lysine. S-Adenosyl-L-methionine + Protein N6,N6-dimethyl-L-lysine <=> S-Adenosyl-L-homocysteine + Protein N6,N6,N6-trimethyl-L-lysine (R04867, EC 2.1.1.354, 2.1.1.355, 2.1.1.356, 2.1.1.359, 2.1.1.360, 2.1.1.366, 2.1.1.60). Catalysed by [histone H3]-lysine4 N-trimethyltransferase ASH1L: ASH1L; [histone H3]-lysine4 N-trimethyltransferase MLL1: KMT2A; [histone H3]-lysine4 N-trimethyltransferase MLL2: KMT2D; [histone H3]-lysine4 N-trimethyltransferase MLL3: KMT2C; [histone H3]-lysine4 N-trimethyltransferase MLL5: KMT2E; [histone H3]-lysine9 N-trimethyltransferase SUV39H: SUV39H2; [histone H3]-lysine9 N-trimethyltransferase EHMT: EHMT1; [histone H3]-N6,N6-dimethyl-lysine9 N-methyltransferase: SETDB1 (104830529); [histone H3]-lysine4 N-trimethyltransferase SETD1: SETD1B; [histone H3]-lysine36 N-trimethyltransferase: SETD2; [histone H3]-lysine36 N-dimethyltransferase NSD2: NSD2; [histone H3]-lysine4 N-dimethyltransferase / [histone H3]-lysine27 N-dimethyltransferase: NSD3; [histone H3]-lysine4/36 N-trimethyltransferase SMYD: SMYD3, SMYD2, SMYD1; [histone H3]-lysine79 N-trimethyltransferase: DOT1L; [histone H3]-lysine27 N-trimethyltransferase EZH2: EZH2; [histone H3]-lysine9 N-trimethyltransferase PRDM2: PRDM2; [histone H3]-lysine36 N-dimethyltransferase NSD1: NSD1; [histone H3]-lysine27 N-trimethyltransferase EZH1: EZH1; [histone H3]-lysine9 N-trimethyltransferase SETDB2: SETDB2; calmodulin-lysine N-methyltransferase: CAMKMT.
  N6,N6,N6-Trimethyl-L-lysine => (3S)-3-Hydroxy-N6,N6,N6-trimethyl-L-lysine. N6,N6,N6-Trimethyl-L-lysine + 2-Oxoglutarate + Oxygen <=> (3S)-3-Hydroxy-N6,N6,N6-trimethyl-L-lysine + Succinate + CO2 (R03451, EC 1.14.11.8). Catalysed by trimethyllysine dioxygenase: TMLHE (104832749).
  4-Trimethylammoniobutanal => 4-Trimethylammoniobutanoate. 4-Trimethylammoniobutanal + NAD+ + H2O <=> 4-Trimethylammoniobutanoate + NADH + H+ (R03283, EC 1.2.1.3, 1.2.1.47). Catalysed by aldehyde dehydrogenase (NAD+): ALDH3A2 (104835636), 104835780, ALDH2 (104840863); aldehyde dehydrogenase family 9 member A1: ALDH9A1 (104840644); aldehyde dehydrogenase family 7 member A1: ALDH7A1.
  4-Trimethylammoniobutanoate => Carnitine. 4-Trimethylammoniobutanoate + 2-Oxoglutarate + Oxygen <=> Carnitine + Succinate + CO2 (R02397, EC 1.14.11.1). Catalysed by gamma-butyrobetaine dioxygenase: BBOX1 (104829466).
